Glyoxylate cycle in Sphingomonas panacis

Class: Carbohydrate metabolism. Proteins placed by automatic annotation (unreviewed entries).

Sub-pathway: (S)-malate from isocitrate
Step 2 of 2: malate synthase (EC 2.3.3.9). Genes: glcB (AWL63_00010, A0A1B3Z5B3)
  glyoxylate + acetyl-CoA + H2O = (S)-malate + CoA + H(+) [RHEA:18181]
